Pathway: Acarbose and validamycin biosynthesis - Xanthomonas arboricola
KEGG pathway xar00525
Organism: Xanthomonas arboricola (Prokaryotes > Bacteria > other Gammaproteobacteria > Xanthomonas)
Derived from the reference map by orthology, which does not show that the pathway is active here.
Class: Metabolism > Biosynthesis of other secondary metabolites

[Reactions]
* D-Glucose 1-phosphate => dTDP-glucose. dTTP + D-Glucose 1-phosphate <=> Diphosphate + dTDP-glucose (R02328, EC 2.7.7.24). Catalysed by glucose-1-phosphate thymidylyltransferase: XB05_12735.
* dTDP-glucose => dTDP-4-oxo-6-deoxy-D-glucose. dTDP-glucose <=> dTDP-4-oxo-6-deoxy-D-glucose + H2O (R06513, EC 4.2.1.46). Catalysed by dTDP-glucose 4,6-dehydratase: XB05_12740.
